Wolbachia endosymbiont of Drosophila melanogaster isolate wMel
============================================================

Carbohydrate-active enzymes of this genome, by CAZy family (locus or protein name [GenBank protein]).
Taxonomy ID: 163164
Lineage: cellular organisms; Bacteria; Pseudomonadati; Pseudomonadota; Alphaproteobacteria; Rickettsiales; Anaplasmataceae; Wolbachieae; Wolbachia; unclassified Wolbachia
Glycoside Hydrolases (GH) in 1 proteins; GlycosylTransferases (GT) in 5 proteins; Carbohydrate Esterases (CE) in 1 proteins

GHnc (1): GQX67_01875 [QQM00661.1]
GT2 (1): GQX67_02095 [QQM00699.1]
GT4 (1): GQX67_02975 [QQM00836.1]
GT28 (1): GQX67_01570 (MurG) [QQM00612.1]
GT119 (2): GQX67_05410 (RodA) [QQM01236.1]; GQX67_01940 [QQM00671.1]
CE4 (1): GQX67_03520 [QQM00928.1]